Streptomyces lividans TK23
==========================

Carbohydrate-active enzymes of this genome, by CAZy family (locus or protein name [GenBank protein]).
Taxonomy ID: 1916
Lineage: cellular organisms; Bacteria; Bacillati; Actinomycetota; Actinomycetes; Kitasatosporales; Streptomycetaceae; Streptomyces
Glycoside Hydrolases (GH) in 162 proteins; GlycosylTransferases (GT) in 64 proteins; Polysaccharide Lyases (PL) in 8 proteins; Carbohydrate Esterases (CE) in 14 proteins; Auxiliary Activitys (AA) in 7 proteins; Carbohydrate-Binding Modules (CBM) in 78 proteins

GH1 (5): SLITK23_72760 [BDE44031.1]; SLITK23_28240 [BDE39579.1]; SLITK23_64800 [BDE43235.1]; SLITK23_10490 [BDE37804.1]; SLITK23_25480 [BDE39303.1]
GH2 (5): SLITK23_09170 [BDE37672.1]; SLITK23_72230 [BDE43978.1]; SLITK23_61630 [BDE42918.1]; SLITK23_10520 [BDE37807.1]; SLITK23_07190 [BDE37474.1]
GH2+CBMnc+GH2 (1): SLITK23_63320 [BDE43087.1]
GH3 (9): SLITK23_64730 [BDE43228.1]; SLITK23_59610 [BDE42716.1]; SLITK23_67460 [BDE43501.1]; SLITK23_02390 [BDE36994.1]; SLITK23_04030 [BDE37158.1]; SLITK23_55000 [BDE42255.1]; SLITK23_51030 [BDE41858.1]; SLITK23_27840 [BDE39539.1]; SLITK23_62310 [BDE42986.1]
GH4 (3): SLITK23_26830 [BDE39438.1]; SLITK23_04870 [BDE37242.1]; SLITK23_65280 [BDE43283.1]
GH5 (2): SLITK23_04020 [BDE37157.1]; SLITK23_09060 [BDE37661.1]
GH5+CBM10 (1): SLITK23_61650 [BDE42920.1]
GH5+CBM2 (1): SLITK23_05010 [BDE37256.1]
GH6 (2): SLITK23_14510 [BDE38206.1]; SLITK23_28640 [BDE39619.1]
GH9 (1): SLITK23_73020 [BDE44057.1]
GH10+CBM13 (1): SLITK23_57530 [BDE42508.1]
GH10+CBM2 (1): SLITK23_06220 [BDE37377.1]
GH11 (1): SLITK23_00420 (XlnC) [BDE36797.1]
GH11+CBM2 (1): SLITK23_22990 [BDE39054.1]
GH12 (1): SLITK23_55060 [BDE42261.1]
GH12+CBM2 (1): SLITK23_11770 [BDE37932.1]
GH13 (8): SLITK23_22320 [BDE38987.1]; SLITK23_70500 (Glge2) [BDE43805.1]; SLITK23_70490 [BDE43804.1]; SLITK23_52840 [BDE42039.1]; SLITK23_36710 [BDE40426.1]; SLITK23_67230 [BDE43478.1]; SLITK23_52850 (Glge1) [BDE42040.1]; SLITK23_60140 [BDE42769.1]
GH13+CBM20 (1): SLITK23_67350 [BDE43490.1]
GH13+CBM41+CBM41+CBM48+GH13 (1): SLITK23_22300 [BDE38985.1]
GH15 (4): SLITK23_18320 [BDE38587.1]; SLITK23_17760 [BDE38531.1]; SLITK23_11190 [BDE37874.1]; SLITK23_02810 [BDE37036.1]
GH16 (1): SLITK23_72930 [BDE44048.1]
GH16+CBM13 (1): SLITK23_07420 [BDE37497.1]
GH16+CBM6 (1): SLITK23_65230 [BDE43278.1]
GH18 (4): SLITK23_44360 [BDE41191.1]; SLITK23_14280 [BDE38183.1]; SLITK23_73510 [BDE44106.1]; SLITK23_25200 [BDE39275.1]
GH18+CBM5 (2): SLITK23_14440 [BDE38199.1]; SLITK23_59420 [BDE42697.1]
GH19 (1): SLITK23_04270 [BDE37182.1]
GH20 (4): SLITK23_28110 [BDE39566.1]; SLITK23_47240 [BDE41479.1]; SLITK23_29580 [BDE39713.1]; SLITK23_04800 [BDE37235.1]
GH23 (1): SLITK23_39880 [BDE40743.1]
GH25 (3): SLITK23_05380 [BDE37293.1]; SLITK23_53080 [BDE42063.1]; SLITK23_51550 [BDE41910.1]
GH27+CBM51 (1): SLITK23_02300 [BDE36985.1]
GH29 (1): SLITK23_02250 [BDE36980.1]
GH30+CBM13 (1): SLITK23_71200 [BDE43875.1]
GH31 (2): SLITK23_13940 [BDE38149.1]; SLITK23_10450 [BDE37800.1]
GH33 (1): SLITK23_64310 [BDE43186.1]
GH35 (2): SLITK23_24480 [BDE39203.1]; SLITK23_62760 [BDE43031.1]
GH36 (2): SLITK23_56660 [BDE42421.1]; SLITK23_02200 [BDE36975.1]
GH38 (1): SLITK23_09050 [BDE37660.1]
GH42 (2): SLITK23_55040 [BDE42259.1]; SLITK23_71210 [BDE43876.1]
GH43 (4): SLITK23_72180 [BDE43973.1]; SLITK23_24450 [BDE39200.1]; SLITK23_72950 [BDE44050.1]; SLITK23_72600 [BDE44015.1]
GH43+CBM91 (2): SLITK23_00560 [BDE36811.1]; SLITK23_18870 [BDE38642.1]
GH46 (2): SLITK23_06260 (fragment) [BDE37381.1]; SLITK23_20280 [BDE38783.1]
GH51 (2): SLITK23_24490 [BDE39204.1]; SLITK23_15850 [BDE38340.1]
GH55 (1): SLITK23_64700 [BDE43225.1]
GH63 (1): SLITK23_72080 [BDE43963.1]
GH64 (3): SLITK23_06670 [BDE37422.1]; SLITK23_72940 [BDE44049.1]; SLITK23_72770 [BDE44032.1]
GH65 (2): SLITK23_06720 [BDE37427.1]; SLITK23_05620 [BDE37317.1]
GH74+CBM2 (1): SLITK23_64200 [BDE43175.1]
GH75 (1): SLITK23_67850 [BDE43540.1]
GH77 (1): SLITK23_26700 [BDE39425.1]
GH78 (1): SLITK23_03130 [BDE37068.1]
GH92 (1): SLITK23_09160 [BDE37671.1]
GH92+CBM6+CBM6+CBM6 (1): SLITK23_63030 [BDE43058.1]
GH93+CBM13 (1): SLITK23_10510 [BDE37806.1]
GH95 (2): SLITK23_55050 [BDE42260.1]; SLITK23_02860 [BDE37041.1]
GH101+CBM32 (1): SLITK23_62770 [BDE43032.1]
GH106 (1): SLITK23_03140 [BDE37069.1]
GH109 (1): SLITK23_04740 [BDE37229.1]
GH114 (2): SLITK23_21840 [BDE38939.1]; SLITK23_04830 [BDE37238.1]
GH141 (1): SLITK23_02870 [BDE37042.1]
GH146 (1): SLITK23_03150 [BDE37070.1]
GH154 (1): SLITK23_06120 [BDE37367.1]
GH158+CBM32 (1): SLITK23_64720 [BDE43227.1]
GH171 (1): SLITK23_16930 [BDE38448.1]
GH176 (1): SLITK23_72090 [BDE43964.1]
GH178 (1): SLITK23_23240 [BDE39079.1]
GH184 (2): SLITK23_50020 [BDE41757.1]; SLITK23_59080 [BDE42663.1]
GHnc (15): SLITK23_23340 [BDE39089.1]; SLITK23_31650 (RpfB) [BDE39920.1]; SLITK23_48920 [BDE41647.1]; SLITK23_18060 [BDE38561.1]; SLITK23_23430 (fragment) [BDE39098.1]; SLITK23_03170 [BDE37072.1]; SLITK23_27380 [BDE39493.1]; SLITK23_20040 [BDE38759.1]; SLITK23_24260 [BDE39181.1]; SLITK23_71730 (fragment) [BDE43928.1]; SLITK23_44660 [BDE41221.1]; SLITK23_62930 [BDE43048.1]; SLITK23_46850 [BDE41440.1]; SLITK23_50430 [BDE41798.1]; SLITK23_58200 [BDE42575.1]
GHnc+CBM50 (2): SLITK23_31130 [BDE39868.1]; SLITK23_09300 [BDE37685.1]
GT1 (1): SLITK23_60230 [BDE42778.1]
GT2 (22): SLITK23_47390 [BDE41494.1]; SLITK23_30120 [BDE39767.1]; SLITK23_28620 [BDE39617.1]; SLITK23_61220 [BDE42877.1]; SLITK23_47420 [BDE41497.1]; SLITK23_27140 [BDE39469.1]; SLITK23_29970 [BDE39752.1]; SLITK23_36850 [BDE40440.1]; SLITK23_36330 [BDE40388.1]; SLITK23_29960 [BDE39751.1]; SLITK23_30480 [BDE39803.1]; SLITK23_49140 [BDE41669.1]; SLITK23_45270 [BDE41282.1]; SLITK23_10080 [BDE37763.1]; SLITK23_29950 [BDE39750.1]; SLITK23_14220 [BDE38177.1]; SLITK23_03430 [BDE37098.1]; SLITK23_38850 [BDE40640.1]; SLITK23_26060 [BDE39361.1]; SLITK23_26050 [BDE39360.1]; SLITK23_61130 [BDE42868.1]; SLITK23_61210 [BDE42876.1]
GT4 (16): SLITK23_27350 [BDE39490.1]; SLITK23_03280 [BDE37083.1]; SLITK23_27300 [BDE39485.1]; SLITK23_50400 [BDE41795.1]; SLITK23_40590 (MshA) [BDE40814.1]; SLITK23_61170 [BDE42872.1]; SLITK23_15240 [BDE38279.1]; SLITK23_65090 [BDE43264.1]; SLITK23_23260 [BDE39081.1]; SLITK23_26080 [BDE39363.1]; SLITK23_03360 [BDE37091.1]; SLITK23_59530 [BDE42708.1]; SLITK23_17790 [BDE38534.1]; SLITK23_21370 [BDE38892.1]; SLITK23_54960 [BDE42251.1]; SLITK23_09190 [BDE37674.1]
GT9 (2): SLITK23_61200 [BDE42875.1]; SLITK23_61150 [BDE42870.1]
GT20 (1): SLITK23_41430 [BDE40898.1]
GT28 (2): SLITK23_20890 (MurG) [BDE38844.1]; SLITK23_11150 [BDE37870.1]
GT35 (1): SLITK23_52860 [BDE42041.1]
GT39 (1): SLITK23_31690 [BDE39924.1]
GT51 (4): SLITK23_34710 [BDE40226.1]; SLITK23_49020 [BDE41657.1]; SLITK23_29130 [BDE39668.1]; SLITK23_37940 [BDE40549.1]
GT81 (1): SLITK23_41450 [BDE40900.1]
GT87 (1): SLITK23_23520 [BDE39107.1]
GT119 (4): SLITK23_20900 [BDE38845.1]; SLITK23_26290 [BDE39384.1]; SLITK23_37440 [BDE40499.1]; SLITK23_51690 [BDE41924.1]
GT121 (1): SLITK23_27320 [BDE39487.1]
GTnc (5): SLITK23_17510 [BDE38506.1]; SLITK23_45260 [BDE41281.1]; SLITK23_74890 (fragment) [BDE44244.1]; SLITK23_61160 [BDE42871.1]; SLITK23_66160 [BDE43371.1]
PL1 (2): SLITK23_28470 [BDE39602.1]; SLITK23_18840 [BDE38639.1]
PL3 (1): SLITK23_10990 [BDE37854.1]
PL8 (1): SLITK23_53760 [BDE42131.1]
PL11 (1): SLITK23_64170 [BDE43172.1]
PL12 (1): SLITK23_03330 [BDE37088.1]
PL26 (1): SLITK23_15350 (fragment) [BDE38290.1]
CE4 (4): SLITK23_61100 [BDE42865.1]; SLITK23_08930 [BDE37648.1]; SLITK23_36040 [BDE40359.1]; SLITK23_11180 [BDE37873.1]
CE4+CBM2 (1): SLITK23_22980 [BDE39053.1]
CE4+GT2 (2): SLITK23_44380 [BDE41193.1]; SLITK23_29760 [BDE39731.1]
CE7 (1): SLITK23_67720 [BDE43527.1]
CE8 (1): SLITK23_18830 [BDE38638.1]
CE9 (1): SLITK23_41370 [BDE40892.1]
CE12 (1): SLITK23_18850 [BDE38640.1]
CE14 (3): SLITK23_49900 (MshB) [BDE41745.1]; SLITK23_73500 [BDE44105.1]; SLITK23_48290 (McA) [BDE41584.1]
AA10 (4): SLITK23_17330 [BDE38488.1]; SLITK23_05900 [BDE37345.1]; SLITK23_28590 [BDE39614.1]; SLITK23_04260 [BDE37181.1]
AA10+CBM2 (1): SLITK23_11790 [BDE37934.1]
AA10+CBM5 (2): SLITK23_62750 [BDE43030.1]; SLITK23_69380 [BDE43693.1]
CBM2 (1): SLITK23_56030 [BDE42358.1]
CBM2+GH18 (3): SLITK23_57750 [BDE42530.1]; SLITK23_52200 [BDE41975.1]; SLITK23_28250 [BDE39580.1]
CBM2+GH48 (1): SLITK23_64210 [BDE43176.1]
CBM2+GH5 (1): SLITK23_73550 [BDE44110.1]
CBM2+GH6 (1): SLITK23_64220 [BDE43177.1]
CBM3+GHnc (1): SLITK23_04810 [BDE37236.1]
CBM4+GH9 (1): SLITK23_07180 [BDE37473.1]
CBM6 (2): SLITK23_64480 [BDE43203.1]; SLITK23_68810 [BDE43636.1]
CBM6+CBM13 (1): SLITK23_69230 [BDE43678.1]
CBM12 (4): SLITK23_12170 [BDE37972.1]; SLITK23_07840 [BDE37539.1]; SLITK23_37400 [BDE40495.1]; SLITK23_45390 [BDE41294.1]
CBM12+GH19 (1): SLITK23_69780 [BDE43733.1]
CBM13 (4): SLITK23_63310 [BDE43086.1]; SLITK23_75040 [BDE44259.1]; SLITK23_69220 [BDE43677.1]; SLITK23_75050 [BDE44260.1]
CBM13+GH62 (1): SLITK23_57540 (AbfB) [BDE42509.1]
CBM16+GH18 (2): SLITK23_48650 [BDE41620.1]; SLITK23_54880 [BDE42243.1]
CBM25+CBM25+GH13 (1): SLITK23_67340 [BDE43489.1]
CBM32+CBM32 (1): SLITK23_02770 [BDE37032.1]
CBM32+CBM32+CBM32+GH87 (1): SLITK23_67280 [BDE43483.1]
CBM32+CBM32+GH55 (1): SLITK23_04910 [BDE37246.1]
CBM32+CBM32+GH87 (1): SLITK23_67520 [BDE43507.1]
CBM35 (2): SLITK23_41350 [BDE40890.1]; SLITK23_04500 [BDE37205.1]
CBM35+PL9 (1): SLITK23_69410 [BDE43696.1]
CBM48+GH13 (6): SLITK23_60150 [BDE42770.1]; SLITK23_60110 [BDE42766.1]; SLITK23_52980 [BDE42053.1]; SLITK23_70530 [BDE43808.1]; SLITK23_52820 (Glgb1) [BDE42037.1]; SLITK23_70470 (Glgb2) [BDE43802.1]
CBM50 (3): SLITK23_41000 [BDE40855.1]; SLITK23_66330 [BDE43388.1]; SLITK23_31140 [BDE39869.1]
CBM67+GH78 (1): SLITK23_04330 [BDE37188.1]
CBMnc (5): SLITK23_41100 [BDE40865.1]; SLITK23_43690 [BDE41124.1]; SLITK23_07170 [BDE37472.1]; SLITK23_43620 [BDE41117.1]; SLITK23_41110 [BDE40866.1]
CBMnc+GH92 (1): SLITK23_59340 [BDE42689.1]